One subsystem of EMBL GEMs Knoellia flava TL1, a genome-scale metabolic model of Knoellia flava TL1: 5 reactions and 3 genes.
The model file names no subsystems; reactions are grouped by the subsystem or pathway that their identifiers have in BiGG, VMH, KEGG or MetaCyc, so a group may be only a fragment of its pathway.

1. 4 Hydroxyphenylpyruvateoxygen oxidoreductase, EC 1.13.11.27
   3-(4-Hydroxyphenyl)pyruvate + O2 -> CO2 + Homogentisate  (cytosol)
   Genes: WP_035947258.1

2. Homogentisateoxygen 1 2 oxidoreductase  decyclizing, EC 1.13.11.5
   O2 + Homogentisate -> H+ + 4 Maleylacetoacetate  (cytosol)

3. Maleylacetoacetate isomerase, EC 5.2.1.2
   4 Maleylacetoacetate -> 4 Fumarylacetoacetate  (cytosol)

4. Fumarylacetoacetase, EC 3.7.1.2
   H2O + 4 Fumarylacetoacetate -> Acetoacetate + Fumarate + H+  (cytosol)
   Genes: WP_035947254.1

5. 2-hydroxyhepta-2,4-diene-1,7-dioate isomerase
   2-Hydroxyhepta-2-4-dienedioate <-> 2-Oxohept-3-ene-1,7-dioate  (cytosol)
   Genes: WP_035951028.1

Subsystem: Tyrosine metabolism